Complex: Predicted complex HSP60-ILV1-MKT1-YHB1
Organism: Saccharomyces cerevisiae S288C
Complex Portal accession: CPX-27697

Components:
1. ILV1 (Threonine dehydratase, mitochondrial, UniProt P00927)
2. HSP60 (Heat shock protein 60, mitochondrial, UniProt P19882)
3. YHB1 (Flavohemoprotein, UniProt P39676)
4. MKT1 (Post-transcriptional regulator MKT1, UniProt P40850)

Evidence: machine learning method evidence used in automatic assertion (ECO:0008004)